Organism: Setaria italica
Source: MapMan bin assignment (PLAZA 5.0)

Genes assigned to this bin (1):
- Seita.7G176100

MapMan bin: DNA damage response > DNA damage sensing and signalling > DNA damage checkpoint activation > 9-1-1 DNA damage sensor complex > component HUS1
Identifier: 14.1.3.2.3
Parent bin: DNA damage response > DNA damage sensing and signalling > DNA damage checkpoint activation > 9-1-1 DNA damage sensor complex
